Porphyrin metabolism - Frigoriglobus tundricola
KEGG pathway ftj00860
Organism: Frigoriglobus tundricola (Prokaryotes > Bacteria > Planctomycetota > Frigoriglobus)
Projected from a reference pathway through KEGG orthologs, so not all of it need apply to this organism.
Class: Metabolism > Metabolism of cofactors and vitamins

Porphyrins are a group of chemical compounds with the backbone ring structure consisting of four linked pyrrole units. Metal complexes of porphyrins, as well as those of corrinoids with the one-carbon shorter ring structure, play important biological roles. They include iron-containing heme, magnesium-containing chlorophyll, nickel-containing coenzyme F430 and cobalt-containing cobamide (such as vitamin B12 coenzyme) as shown in this map.

Heme biosynthesis, plants and bacteria, glutamate => heme (module M00121, complete in this genome):
1) L-Glutamate => L-Glutamyl-tRNA(Glu). tRNA(Glu) + L-Glutamate + ATP <=> L-Glutamyl-tRNA(Glu) + Diphosphate + AMP (R05578, EC 6.1.1.17). Catalysed by glutamyl-tRNA synthetase: FTUN_4660.
2) L-Glutamyl-tRNA(Glu) => (S)-4-Amino-5-oxopentanoate. L-Glutamyl-tRNA(Glu) + NADPH + H+ <=> (S)-4-Amino-5-oxopentanoate + tRNA(Glu) + NADP+ (R04109, EC 1.2.1.70). Catalysed by glutamyl-tRNA reductase: FTUN_5128.
3) (S)-4-Amino-5-oxopentanoate => 5-Aminolevulinate. 5-Aminolevulinate <=> (S)-4-Amino-5-oxopentanoate (R02272, EC 5.4.3.8). Catalysed by glutamate-1-semialdehyde 2,1-aminomutase: FTUN_8439, FTUN_0941.
4) 5-Aminolevulinate => Porphobilinogen. 2 5-Aminolevulinate <=> Porphobilinogen + 2 H2O (R00036, EC 4.2.1.24). Catalysed by porphobilinogen synthase: FTUN_6934.
5) Porphobilinogen => Hydroxymethylbilane. 4 Porphobilinogen + H2O <=> Hydroxymethylbilane + 4 Ammonia (R00084, EC 2.5.1.61). Catalysed by hydroxymethylbilane synthase: FTUN_0913.
6) Hydroxymethylbilane => Uroporphyrinogen III. Hydroxymethylbilane <=> Uroporphyrinogen III + H2O (R03165, EC 4.2.1.75). Catalysed by uroporphyrinogen III methyltransferase / synthase: FTUN_0401.
7) Uroporphyrinogen III => Coproporphyrinogen III. Uroporphyrinogen III <=> Coproporphyrinogen III + 4 CO2 (R03197, EC 4.1.1.37). Catalysed by uroporphyrinogen decarboxylase: FTUN_8418.
8) Coproporphyrinogen III => Protoporphyrinogen IX. Coproporphyrinogen III + Oxygen <=> Protoporphyrinogen IX + 2 CO2 + 2 H2O (R03220, EC 1.3.3.3). Catalysed by coproporphyrinogen III oxidase: FTUN_3523. Alternatively: Coproporphyrinogen III + 2 S-Adenosyl-L-methionine <=> Protoporphyrinogen IX + 2 CO2 + 2 L-Methionine + 2 5'-Deoxyadenosine (R06895, EC 1.3.98.3). Catalysed by oxygen-independent coproporphyrinogen III oxidase: FTUN_4111.
9) Protoporphyrinogen IX => Protoporphyrin. Protoporphyrinogen IX + 3 Oxygen <=> Protoporphyrin + 3 Hydrogen peroxide (R03222, EC 1.3.3.4). Catalysed by protoporphyrinogen/coproporphyrinogen III oxidase: FTUN_3982.
10) Protoporphyrin => Heme. Protoporphyrin + Fe2+ <=> Heme + 2 H+ (R00310, EC 4.98.1.1). Catalysed by protoporphyrin/coproporphyrin ferrochelatase: FTUN_4289.

Siroheme biosynthesis, glutamyl-tRNA => siroheme (module M00846, complete in this genome):
1) L-Glutamyl-tRNA(Glu) => (S)-4-Amino-5-oxopentanoate. Reaction R04109 (FTUN_5128), as in step 2 of module M00121.
2) (S)-4-Amino-5-oxopentanoate => 5-Aminolevulinate. Reaction R02272 (FTUN_8439, FTUN_0941), as in step 3 of module M00121.
3) 5-Aminolevulinate => Porphobilinogen. Reaction R00036 (FTUN_6934), as in step 4 of module M00121.
4) Porphobilinogen => Hydroxymethylbilane. Reaction R00084 (FTUN_0913), as in step 5 of module M00121.
5) Hydroxymethylbilane => Uroporphyrinogen III. Reaction R03165 (FTUN_0401), as in step 6 of module M00121.
6) Uroporphyrinogen III => Precorrin 2. 2 S-Adenosyl-L-methionine + Uroporphyrinogen III <=> 2 S-Adenosyl-L-homocysteine + Precorrin 2 (R03194, EC 2.1.1.107). Catalysed by uroporphyrin-III C-methyltransferase: FTUN_4966; uroporphyrinogen III methyltransferase / synthase: FTUN_0401.
7) Precorrin 2 => Sirohydrochlorin. Precorrin 2 + NAD+ <=> Sirohydrochlorin + NADH + H+ (R03947, EC 1.3.1.76). Catalysed by precorrin-2 dehydrogenase: FTUN_5013.
8) Sirohydrochlorin => Siroheme. Siroheme + 2 H+ <=> Fe2+ + Sirohydrochlorin (R02864, EC 4.99.1.4). Catalysed by sirohydrochlorin ferrochelatase: FTUN_3234.

Heme biosynthesis, bacteria, glutamyl-tRNA => coproporphyrin III => heme (module M00926, partly present):
1) L-Glutamyl-tRNA(Glu) => (S)-4-Amino-5-oxopentanoate. Reaction R04109 (FTUN_5128), as in step 2 of module M00121.
2) (S)-4-Amino-5-oxopentanoate => 5-Aminolevulinate. Reaction R02272 (FTUN_8439, FTUN_0941), as in step 3 of module M00121.
3) 5-Aminolevulinate => Porphobilinogen. Reaction R00036 (FTUN_6934), as in step 4 of module M00121.
4) Porphobilinogen => Hydroxymethylbilane. Reaction R00084 (FTUN_0913), as in step 5 of module M00121.
5) Hydroxymethylbilane => Uroporphyrinogen III. Reaction R03165 (FTUN_0401), as in step 6 of module M00121.
6) Uroporphyrinogen III => Coproporphyrinogen III. Reaction R03197 (FTUN_8418), as in step 7 of module M00121.
7) Coproporphyrinogen III => Coproporphyrin III. Coproporphyrinogen III + 3 Oxygen <=> Coproporphyrin III + 3 Hydrogen peroxide (R04178, EC 1.3.3.15). Catalysed by protoporphyrinogen/coproporphyrinogen III oxidase: FTUN_3982.
8) Coproporphyrin III => Fe-coproporphyrin III. Fe-coproporphyrin III + 2 H+ <=> Coproporphyrin III + Fe2+ (R11329, EC 4.99.1.9). Catalysed by protoporphyrin/coproporphyrin ferrochelatase: FTUN_4289.
9) Fe-coproporphyrin III => Heme. Reaction R11522. No gene is listed for this step.

Further reactions:
Sirohydrochlorin => Cobalt-sirohydrochlorin. Sirohydrochlorin + Cobalt ion <=> Cobalt-sirohydrochlorin + 2 H+ (R05807, EC 4.99.1.3). Catalysed by sirohydrochlorin cobaltochelatase: FTUN_3206.
Hydrogenobyrinate a,c diamide => Cob(II)yrinate a,c diamide. Hydrogenobyrinate a,c diamide + Cobalt ion + ATP + H2O <=> Cob(II)yrinate a,c diamide + Orthophosphate + ADP + H+ (R05227, EC 6.6.1.2). Catalysed by cobaltochelatase CobN: FTUN_6642.
Cob(II)yrinate a,c diamide => Adenosyl cobyrinate a,c diamide. 2 ATP + 2 Cob(II)yrinate a,c diamide + [Reduced NADPH---hemoprotein reductase] <=> 2 Triphosphate + 2 Adenosyl cobyrinate a,c diamide + [Oxidized NADPH---hemoprotein reductase] (R12184, EC 2.5.1.17). Catalysed by cob(I)alamin adenosyltransferase: FTUN_4189.
Dimethylbenzimidazole => N1-(5-Phospho-alpha-D-ribosyl)-5,6-dimethylbenzimidazole. Nicotinate D-ribonucleotide + Dimethylbenzimidazole <=> Nicotinate + N1-(5-Phospho-alpha-D-ribosyl)-5,6-dimethylbenzimidazole + H+ (R04148, EC 2.4.2.21). Catalysed by nicotinate-nucleotide--dimethylbenzimidazole phosphoribosyltransferase: FTUN_3831.
Cob(I)yrinate a,c diamide => Adenosyl cobyrinate a,c diamide. Cob(I)yrinate a,c diamide + ATP <=> Adenosyl cobyrinate a,c diamide + Triphosphate (R05220, EC 2.5.1.17). Catalysed by cob(I)alamin adenosyltransferase: FTUN_4189.
Uroporphyrinogen I => Coproporphyrinogen I. Uroporphyrinogen I <=> Coproporphyrinogen I + 4 CO2 (R04972, EC 4.1.1.37). Catalysed by uroporphyrinogen decarboxylase: FTUN_8418.
Protoporphyrin => Magnesium protoporphyrin. ATP + Protoporphyrin + Magnesium cation + H2O <=> ADP + Orthophosphate + Magnesium protoporphyrin + 2 H+ (R03877, EC 6.6.1.1). Catalysed by magnesium chelatase subunit I: FTUN_0882.
Fe2+ => Fe3+. Oxygen + 4 Fe2+ + 4 H+ <=> 4 Fe3+ + 2 H2O (R00078, EC 1.16.3.1). Catalysed by bacterioferritin: FTUN_0216.
Heme => Heme O. Heme + H2O + trans,trans-Farnesyl diphosphate <=> Heme O + Diphosphate (R07411, EC 2.5.1.141). Catalysed by heme o synthase: FTUN_1357.
Heme O => Heme A. Heme O + H2O + 2 Acceptor <=> Heme A + 2 Reduced acceptor (R07412, EC 1.17.99.9). Catalysed by heme a synthase: FTUN_1358.
Cob(I)alamin => Cobamide coenzyme. ATP + Cob(I)alamin <=> Triphosphate + Cobamide coenzyme (R01492, EC 2.5.1.17). Catalysed by cob(I)alamin adenosyltransferase: FTUN_4189.
Cobinamide => Adenosyl cobinamide. ATP + Cobinamide <=> Triphosphate + Adenosyl cobinamide (R07268, EC 2.5.1.17). Catalysed by cob(I)alamin adenosyltransferase: FTUN_4189.

Modules complete in this genome:
Heme biosynthesis, plants and bacteria, glutamate => heme (M00121)
Siroheme biosynthesis, glutamyl-tRNA => siroheme (M00846)
